Fatty acid synthesis in Bacteroides clarus ERR2221286
Subsystem of AGORA2 Bacteroides clarus ERR2221286, a genome-scale metabolic model of Bacteroides clarus ERR2221286, version 2.01. It holds 102 reactions and 9 genes.

- proton + Nicotinamide adenine dinucleotide - reduced + trans-Dec-2-enoyl-[acyl-carrier protein] => Decanoyl-ACP (n-C10:0ACP) + Nicotinamide adenine dinucleotide in the cytosol. enoyl-[acyl-carrier-protein] reductase (NADH) (n-C10:0) (EC 1.3.1.9), encoded by ERR2221286.contigs.RAST.CDS.1939.
- Decanoyl-ACP (n-C10:0ACP) + proton + Malonyl-[acyl-carrier protein] => 3-Oxododecanoyl-[acyl-carrier protein] + acyl carrier protein + Carbon dioxide in the cytosol. 3-oxoacyl-[acyl-carrier-protein] synthase (n-C12:0) (EC 2.3.1.41), encoded by ERR2221286.contigs.RAST.CDS.671 and ERR2221286.contigs.RAST.CDS.3045.
- 3-Oxododecanoyl-[acyl-carrier protein] + proton + Nicotinamide adenine dinucleotide phosphate - reduced <=> (R)-3-Hydroxydodecanoyl-[acyl-carrier protein] + Nicotinamide adenine dinucleotide phosphate in the cytosol. 3-oxoacyl-[acyl-carrier-protein] reductase (n-C12:0) (EC 1.1.1.100), encoded by ERR2221286.contigs.RAST.CDS.390.
- acyl carrier protein + Carbon dioxide + Water + Myristoyl-ACP (n-C14:0ACP) + 2 Nicotinamide adenine dinucleotide phosphate => Dodecanoyl-ACP (n-C12:0ACP) + 3 proton + Malonyl-[acyl-carrier protein] + 2 Nicotinamide adenine dinucleotide phosphate - reduced in the cytosol. Fatty-acyl-ACP synthase (n-C14:0ACP), reversed, no gene assigned.
- Dodecanoyl-ACP (n-C12:0ACP) + proton + Malonyl-[acyl-carrier protein] => 3-Oxotetradecanoyl-[acyl-carrier protein] + acyl carrier protein + Carbon dioxide in the cytosol. 3-oxoacyl-[acyl-carrier-protein] synthase (n-C14:0) (EC 2.3.1.41), encoded by ERR2221286.contigs.RAST.CDS.671 and ERR2221286.contigs.RAST.CDS.3045.
- 3-Oxotetradecanoyl-[acyl-carrier protein] + proton + Nicotinamide adenine dinucleotide phosphate - reduced <=> (R)-3-Hydroxytetradecanoyl-[acyl-carrier protein] + Nicotinamide adenine dinucleotide phosphate in the cytosol. 3-oxoacyl-[acyl-carrier-protein] reductase (n-C14:0) (EC 1.1.1.100), encoded by ERR2221286.contigs.RAST.CDS.390.
- proton + Malonyl-[acyl-carrier protein] + Octanoyl-ACP (n-C8:0ACP) => 3-Oxodecanoyl-[acyl-carrier protein] + acyl carrier protein + Carbon dioxide in the cytosol. 3-oxoacyl-[acyl-carrier-protein] synthase (n-C10:0) (EC 2.3.1.41), encoded by ERR2221286.contigs.RAST.CDS.671 and ERR2221286.contigs.RAST.CDS.3045.
- 3-Oxodecanoyl-[acyl-carrier protein] + proton + Nicotinamide adenine dinucleotide phosphate - reduced <=> (R)-3-Hydroxydecanoyl-[acyl-carrier protein] + Nicotinamide adenine dinucleotide phosphate in the cytosol. 3-oxoacyl-[acyl-carrier-protein] reductase (n-C10:0) (EC 1.1.1.100), encoded by ERR2221286.contigs.RAST.CDS.390.
- 10-methyl-undecanoyl-ACP + proton + Malonyl-[acyl-carrier protein] => 12-methyl-3-oxo-tridecanoyl-ACP + acyl carrier protein + Carbon dioxide in the cytosol. 10-methyl-undecanoyl-ACPmalonyl-[acyl-carrier-protein] C-acyltransferase (decarboxylating) (EC 2.3.1.41), encoded by ERR2221286.contigs.RAST.CDS.671 and ERR2221286.contigs.RAST.CDS.3045.
- 12-methyl-3-oxo-tridecanoyl-ACP + proton + Nicotinamide adenine dinucleotide phosphate - reduced <=> 12-methyl-3-hydroxy-tridecanoyl-ACP + Nicotinamide adenine dinucleotide phosphate in the cytosol. 12-methyl-3-oxo-tridecanoyl-ACPNADP+ oxidoreductase (EC 1.1.1.100), encoded by ERR2221286.contigs.RAST.CDS.390.
- 10-methyl-dodecanoyl-ACP + proton + Malonyl-[acyl-carrier protein] => 12-methyl-3-oxo-tetra-decanoyl-ACP + acyl carrier protein + Carbon dioxide in the cytosol. 10-methyl-dodecanoyl-ACPmalonyl-[acyl-carrier-protein] C-acyltransferase (decarboxylating) (EC 2.3.1.41), encoded by ERR2221286.contigs.RAST.CDS.671 and ERR2221286.contigs.RAST.CDS.3045.
- 12-methyl-3-oxo-tetra-decanoyl-ACP + proton + Nicotinamide adenine dinucleotide phosphate - reduced <=> 12-methyl-3-hydroxy-tetra-decanoyl-ACP + Nicotinamide adenine dinucleotide phosphate in the cytosol. 12-methyl-3-oxo-tetra-decanoyl-ACPNADP+ oxidoreductase (EC 1.1.1.100), encoded by ERR2221286.contigs.RAST.CDS.390.
- 12-methyl-3-hydroxy-tetra-decanoyl-ACP => 12-methyl-trans-tetra-dec-2-enoyl-ACP + Water in the cytosol. 12-methyl-3-hydroxy-tetra-decanoyl-ACP hydro-lyase (EC 4.2.1.59), no gene assigned.
- 12-methyl-trans-tetra-dec-2-enoyl-ACP + proton + Nicotinamide adenine dinucleotide - reduced => 12-methyl-tetra-decanoyl-ACP + Nicotinamide adenine dinucleotide in the cytosol. 12-methyl-trans-tetra-dec-2-enoyl-ACPNAD+ oxidoreductase (A-specific) (EC 1.3.1.9), encoded by ERR2221286.contigs.RAST.CDS.1939.
- 12-methyl-tetra-decanoyl-ACP + proton + Malonyl-[acyl-carrier protein] => 14-methyl-3-oxo-hexa-decanoyl-ACP + acyl carrier protein + Carbon dioxide in the cytosol. 12-methyl-tetra-decanoyl-ACPmalonyl-[acyl-carrier-protein] C-acyltransferase (decarboxylating) (EC 2.3.1.41), encoded by ERR2221286.contigs.RAST.CDS.3045 and ERR2221286.contigs.RAST.CDS.671.
- 14-methyl-3-oxo-hexa-decanoyl-ACP + proton + Nicotinamide adenine dinucleotide phosphate - reduced <=> 14-methyl-3-hydroxy-hexa-decanoyl-ACP + Nicotinamide adenine dinucleotide phosphate in the cytosol. 14-methyl-3-oxo-hexa-decanoyl-ACPNADP+ oxidoreductase (EC 1.1.1.100), encoded by ERR2221286.contigs.RAST.CDS.390.
- 14-methyl-3-hydroxy-hexa-decanoyl-ACP => 14-methyl-trans-hexa-dec-2-enoyl-ACP + Water in the cytosol. 14-methyl-3-hydroxy-hexa-decanoyl-ACP hydro-lyase (EC 4.2.1.59), no gene assigned.
- 14-methyl-trans-hexa-dec-2-enoyl-ACP + proton + Nicotinamide adenine dinucleotide - reduced => 14-methyl-hexa-decanoyl-ACP + Nicotinamide adenine dinucleotide in the cytosol. 14-methyl-trans-hexa-dec-2-enoyl-ACPNAD+ oxidoreductase (A-specific) (EC 1.3.1.9), encoded by ERR2221286.contigs.RAST.CDS.1939.
- 11-methyl-dodecanoyl-ACP + proton + Malonyl-[acyl-carrier protein] => 13-methyl-3-oxo-tetra-decanoyl-ACP + acyl carrier protein + Carbon dioxide in the cytosol. 11-methyl-dodecanoyl-ACPmalonyl-[acyl-carrier-protein] C-acyltransferase (decarboxylating) (EC 2.3.1.41), encoded by ERR2221286.contigs.RAST.CDS.671 and ERR2221286.contigs.RAST.CDS.3045.
- 13-methyl-3-oxo-tetra-decanoyl-ACP + proton + Nicotinamide adenine dinucleotide phosphate - reduced <=> 13-methyl-3-hydroxy-tetra-decanoyl-ACP + Nicotinamide adenine dinucleotide phosphate in the cytosol. 13-methyl-3-oxo-tetra-decanoyl-ACPNADP+ oxidoreductase (EC 1.1.1.100), encoded by ERR2221286.contigs.RAST.CDS.390.
- 13-methyl-3-hydroxy-tetra-decanoyl-ACP => 13-methyl-trans-tetra-dec-2-enoyl-ACP + Water in the cytosol. 13-methyl-3-hydroxy-tetra-decanoyl-ACP hydro-lyase (EC 4.2.1.59), no gene assigned.
- 13-methyl-trans-tetra-dec-2-enoyl-ACP + proton + Nicotinamide adenine dinucleotide - reduced => 13-methyl-tetra-decanoyl-ACP + Nicotinamide adenine dinucleotide in the cytosol. 13-methyl-trans-tetra-dec-2-enoyl-ACPNAD+ oxidoreductase (A-specific) (EC 1.3.1.9), encoded by ERR2221286.contigs.RAST.CDS.1939.
- 13-methyl-tetra-decanoyl-ACP + proton + Malonyl-[acyl-carrier protein] => 15-methyl-3-oxo-hexa-decanoyl-ACP + acyl carrier protein + Carbon dioxide in the cytosol. 13-methyl-tetra-decanoyl-ACPmalonyl-[acyl-carrier-protein] C-acyltransferase (decarboxylating) (EC 2.3.1.41), encoded by ERR2221286.contigs.RAST.CDS.3045 and ERR2221286.contigs.RAST.CDS.671.
- 15-methyl-3-oxo-hexa-decanoyl-ACP + proton + Nicotinamide adenine dinucleotide phosphate - reduced <=> 15-methyl-3-hydroxy-hexa-decanoyl-ACP + Nicotinamide adenine dinucleotide phosphate in the cytosol. 15-methyl-3-oxo-hexa-decanoyl-ACPNADP+ oxidoreductase (EC 1.1.1.100), encoded by ERR2221286.contigs.RAST.CDS.390.
- 15-methyl-3-hydroxy-hexa-decanoyl-ACP => 15-methyl-trans-hexa-dec-2-enoyl-ACP + Water in the cytosol. 15-methyl-3-hydroxy-hexa-decanoyl-ACP hydro-lyase (EC 4.2.1.59), no gene assigned.
- 15-methyl-trans-hexa-dec-2-enoyl-ACP + proton + Nicotinamide adenine dinucleotide - reduced => 15-methyl-hexa-decanoyl-ACP + Nicotinamide adenine dinucleotide in the cytosol. 15-methyl-trans-hexa-dec-2-enoyl-ACPNAD+ oxidoreductase (A-specific) (EC 1.3.1.9), encoded by ERR2221286.contigs.RAST.CDS.1939.
- 12-methyl-tridecanoyl-ACP + proton + Malonyl-[acyl-carrier protein] => 14-methyl-3-oxo-pentadecanoyl-ACP + acyl carrier protein + Carbon dioxide in the cytosol. 12-methyl-tridecanoyl-ACPmalonyl-[acyl-carrier-protein] C-acyltransferase (decarboxylating) (EC 2.3.1.41), encoded by ERR2221286.contigs.RAST.CDS.3045 and ERR2221286.contigs.RAST.CDS.671.
- 14-methyl-3-oxo-pentadecanoyl-ACP + proton + Nicotinamide adenine dinucleotide phosphate - reduced <=> 14-methyl-3-hydroxy-pentadecanoyl-ACP + Nicotinamide adenine dinucleotide phosphate in the cytosol. 14-methyl-3-oxo-pentadecanoyl-ACPNADP+ oxidoreductase (EC 1.1.1.100), encoded by ERR2221286.contigs.RAST.CDS.390.
- proton + Malonyl-[acyl-carrier protein] + Myristoyl-ACP (n-C14:0ACP) => 3-Oxohexadecanoyl-[acyl-carrier protein] + acyl carrier protein + Carbon dioxide in the cytosol. 3-oxoacyl-[acyl-carrier-protein] synthase (n-C16:0) (EC 2.3.1.41), encoded by ERR2221286.contigs.RAST.CDS.671 and ERR2221286.contigs.RAST.CDS.3045.
- 3-Oxohexadecanoyl-[acyl-carrier protein] + proton + Nicotinamide adenine dinucleotide phosphate - reduced <=> R-3-hydroxypalmitoyl-[acyl-carrier protein] + Nicotinamide adenine dinucleotide phosphate in the cytosol. 3-oxoacyl-[acyl-carrier-protein] reductase (n-C16:0) (EC 1.1.1.100), encoded by ERR2221286.contigs.RAST.CDS.390.
- proton + Malonyl-[acyl-carrier protein] + Palmitoyl-ACP (n-C16:0ACP) => 3-Oxooctadecanoyl-[acyl-carrier protein] + acyl carrier protein + Carbon dioxide in the cytosol. 3-oxoacyl-[acyl-carrier-protein] synthase (n-C18:0) (EC 2.3.1.41), encoded by ERR2221286.contigs.RAST.CDS.3045 and ERR2221286.contigs.RAST.CDS.671.
- 3-Oxooctadecanoyl-[acyl-carrier protein] + proton + Nicotinamide adenine dinucleotide phosphate - reduced <=> (R)-3-Hydroxyoctadecanoyl-[acyl-carrier protein] + Nicotinamide adenine dinucleotide phosphate in the cytosol. 3-oxoacyl-[acyl-carrier-protein] reductase (n-C18:0) (EC 1.1.1.100), encoded by ERR2221286.contigs.RAST.CDS.390.
- 2-methylpropionyl-ACP,isobutyryl-ACP + proton + Malonyl-[acyl-carrier protein] => 4-methyl-3-oxo-pentanoyl-ACP + acyl carrier protein + Carbon dioxide in the cytosol. 2-methylpropionyl-ACPmalonyl-[acyl-carrier-protein] C-acyltransferase (decarboxylating) (EC 2.3.1.41), encoded by ERR2221286.contigs.RAST.CDS.3045 and ERR2221286.contigs.RAST.CDS.671.
- 4-methyl-3-oxo-pentanoyl-ACP + proton + Nicotinamide adenine dinucleotide phosphate - reduced <=> 4-methyl-3-hydroxy-pentanoyl-ACP + Nicotinamide adenine dinucleotide phosphate in the cytosol. 4-methyl-3-oxo-pentanoyl-ACPNADP+ oxidoreductase (EC 1.1.1.100), encoded by ERR2221286.contigs.RAST.CDS.390.
- 3-methylbutanoyl-ACP,isovaleryl-ACP + proton + Malonyl-[acyl-carrier protein] => 5-methyl-3-oxo-hexanoyl-ACP + acyl carrier protein + Carbon dioxide in the cytosol. 3-methylbutanoyl-ACPmalonyl-[acyl-carrier-protein] C-acyltransferase (decarboxylating) (EC 2.3.1.41), encoded by ERR2221286.contigs.RAST.CDS.671 and ERR2221286.contigs.RAST.CDS.3045.
- 5-methyl-3-oxo-hexanoyl-ACP + proton + Nicotinamide adenine dinucleotide phosphate - reduced <=> 5-methyl-3-hydroxy-hexanoyl-ACP + Nicotinamide adenine dinucleotide phosphate in the cytosol. 5-methyl-3-oxo-hexanoyl-ACPNADP+ oxidoreductase (EC 1.1.1.100), encoded by ERR2221286.contigs.RAST.CDS.390.
- 5-methyl-3-hydroxy-hexanoyl-ACP => 5-methyl-trans-hex-2-enoyl-ACP + Water in the cytosol. 5-methyl-3-hydroxy-hexanoyl-ACP hydro-lyase (EC 4.2.1.59), no gene assigned.
- 5-methyl-trans-hex-2-enoyl-ACP + proton + Nicotinamide adenine dinucleotide - reduced => 5-methyl-hexanoyl-ACP + Nicotinamide adenine dinucleotide in the cytosol. 5-methyl-trans-hex-2-enoyl-ACPNAD+ oxidoreductase (A-specific) (EC 1.3.1.9), encoded by ERR2221286.contigs.RAST.CDS.1939.
- 5-methyl-hexanoyl-ACP + proton + Malonyl-[acyl-carrier protein] => 7-methyl-3-oxo-octanoyl-ACP + acyl carrier protein + Carbon dioxide in the cytosol. 5-methyl-hexanoyl-ACPmalonyl-[acyl-carrier-protein] C-acyltransferase (decarboxylating) (EC 2.3.1.41), encoded by ERR2221286.contigs.RAST.CDS.3045 and ERR2221286.contigs.RAST.CDS.671.
- 7-methyl-3-oxo-octanoyl-ACP + proton + Nicotinamide adenine dinucleotide phosphate - reduced <=> 7-methyl-3-hydroxy-octanoyl-ACP + Nicotinamide adenine dinucleotide phosphate in the cytosol. 7-methyl-3-oxo-octanoyl-ACPNADP+ oxidoreductase (EC 1.1.1.100), encoded by ERR2221286.contigs.RAST.CDS.390.
- 7-methyl-3-hydroxy-octanoyl-ACP => 7-methyl-trans-oct-2-enoyl-ACP + Water in the cytosol. 7-methyl-3-hydroxy-octanoyl-ACP hydro-lyase (EC 4.2.1.59), no gene assigned.
- 7-methyl-trans-oct-2-enoyl-ACP + proton + Nicotinamide adenine dinucleotide - reduced => 7-methyl-octanoyl-ACP + Nicotinamide adenine dinucleotide in the cytosol. 7-methyl-trans-oct-2-enoyl-ACPNAD+ oxidoreductase (A-specific) (EC 1.3.1.9), encoded by ERR2221286.contigs.RAST.CDS.1939.
- 7-methyl-octanoyl-ACP + proton + Malonyl-[acyl-carrier protein] => 9-methyl-3-oxo-decanoyl-ACP + acyl carrier protein + Carbon dioxide in the cytosol. 7-methyl-octanoyl-ACPmalonyl-[acyl-carrier-protein] C-acyltransferase (decarboxylating) (EC 2.3.1.41), encoded by ERR2221286.contigs.RAST.CDS.3045 and ERR2221286.contigs.RAST.CDS.671.
- 9-methyl-3-oxo-decanoyl-ACP + proton + Nicotinamide adenine dinucleotide phosphate - reduced <=> 9-methyl-3-hydroxy-decanoyl-ACP + Nicotinamide adenine dinucleotide phosphate in the cytosol. 9-methyl-3-oxo-decanoyl-ACPNADP+ oxidoreductase (EC 1.1.1.100), encoded by ERR2221286.contigs.RAST.CDS.390.
- 9-methyl-3-hydroxy-decanoyl-ACP => 9-methyl-trans-dec-2-enoyl-ACP + Water in the cytosol. 9-methyl-3-hydroxy-decanoyl-ACP hydro-lyase (EC 4.2.1.59), no gene assigned.
- 9-methyl-trans-dec-2-enoyl-ACP + proton + Nicotinamide adenine dinucleotide - reduced => 9-methyl-decanoyl-ACP + Nicotinamide adenine dinucleotide in the cytosol. 9-methyl-trans-dec-2-enoyl-ACPNAD+ oxidoreductase (A-specific) (EC 1.3.1.9), encoded by ERR2221286.contigs.RAST.CDS.1939.
- 9-methyl-decanoyl-ACP + proton + Malonyl-[acyl-carrier protein] => 11-methyl-3-oxo-dodecanoyl-ACP + acyl carrier protein + Carbon dioxide in the cytosol. 9-methyl-decanoyl-ACPmalonyl-[acyl-carrier-protein] C-acyltransferase (decarboxylating) (EC 2.3.1.41), encoded by ERR2221286.contigs.RAST.CDS.671 and ERR2221286.contigs.RAST.CDS.3045.
- 11-methyl-3-oxo-dodecanoyl-ACP + proton + Nicotinamide adenine dinucleotide phosphate - reduced <=> 11-methyl-3-hydroxy-dodecanoyl-ACP + Nicotinamide adenine dinucleotide phosphate in the cytosol. 11-methyl-3-oxo-dodecanoyl-ACPNADP+ oxidoreductase (EC 1.1.1.100), encoded by ERR2221286.contigs.RAST.CDS.390.
- 11-methyl-3-hydroxy-dodecanoyl-ACP => 11-methyl-trans-dodec-2-enoyl-ACP + Water in the cytosol. 11-methyl-3-hydroxy-dodecanoyl-ACP hydro-lyase (EC 4.2.1.59), no gene assigned.
- 11-methyl-trans-dodec-2-enoyl-ACP + proton + Nicotinamide adenine dinucleotide - reduced => 11-methyl-dodecanoyl-ACP + Nicotinamide adenine dinucleotide in the cytosol. 11-methyl-trans-dodec-2-enoyl-ACPNAD+ oxidoreductase (A-specific) (EC 1.3.1.9), encoded by ERR2221286.contigs.RAST.CDS.1939.
- 2-methylbutanoyl-ACP,2-methylbutyryl-ACP + proton + Malonyl-[acyl-carrier protein] => 4-methyl-3-oxo-hexanoyl-ACP + acyl carrier protein + Carbon dioxide in the cytosol. 4-methyl-3-oxo-hexanoyl-ACPmalonyl-[acyl-carrier-protein] C-acyltransferase (decarboxylating) (EC 2.3.1.41), encoded by ERR2221286.contigs.RAST.CDS.671 and ERR2221286.contigs.RAST.CDS.3045.
- 4-methyl-3-oxo-hexanoyl-ACP + proton + Nicotinamide adenine dinucleotide phosphate - reduced <=> 4-methyl-3-hydroxy-hexanoyl-ACP + Nicotinamide adenine dinucleotide phosphate in the cytosol. 4-methyl-3-oxo-hexanoyl-ACPNADP+ oxidoreductase (EC 1.1.1.100), encoded by ERR2221286.contigs.RAST.CDS.390.
- 4-methyl-3-hydroxy-hexanoyl-ACP => 4-methyl-trans-hex-2-enoyl-ACP + Water in the cytosol. 4-methyl-3-hydroxy-hexanoyl-ACP hydro-lyase (EC 4.2.1.59), no gene assigned.
- 4-methyl-trans-hex-2-enoyl-ACP + proton + Nicotinamide adenine dinucleotide - reduced => 4-methyl-hexanoyl-ACP + Nicotinamide adenine dinucleotide in the cytosol. 4-methyl-trans-hex-2-enoyl-ACPNAD+ oxidoreductase (A-specific) (EC 1.3.1.9), encoded by ERR2221286.contigs.RAST.CDS.1939.
- 4-methyl-hexanoyl-ACP + proton + Malonyl-[acyl-carrier protein] => 6-methyl-3-oxo-octanoyl-ACP + acyl carrier protein + Carbon dioxide in the cytosol. 4-methyl-hexanoyl-ACPmalonyl-[acyl-carrier-protein] C-acyltransferase (decarboxylating) (EC 2.3.1.41), encoded by ERR2221286.contigs.RAST.CDS.671 and ERR2221286.contigs.RAST.CDS.3045.
- 6-methyl-3-oxo-octanoyl-ACP + proton + Nicotinamide adenine dinucleotide phosphate - reduced <=> 6-methyl-3-hydroxy-octanoyl-ACP + Nicotinamide adenine dinucleotide phosphate in the cytosol. 6-methyl-3-oxo-octanoyl-ACPNADP+ oxidoreductase (EC 1.1.1.100), encoded by ERR2221286.contigs.RAST.CDS.390.
- 6-methyl-3-hydroxy-octanoyl-ACP => 6-methyl-trans-oct-2-enoyl-ACP + Water in the cytosol. 6-methyl-3-hydroxy-octanoyl-ACP hydro-lyase (EC 4.2.1.59), no gene assigned.
- 6-methyl-trans-oct-2-enoyl-ACP + proton + Nicotinamide adenine dinucleotide - reduced => 6-methyl-octanoyl-ACP + Nicotinamide adenine dinucleotide in the cytosol. 6-methyl-trans-oct-2-enoyl-ACPNAD+ oxidoreductase (A-specific) (EC 1.3.1.9), encoded by ERR2221286.contigs.RAST.CDS.1939.
- 6-methyl-octanoyl-ACP + proton + Malonyl-[acyl-carrier protein] => 8-methyl-3-oxo-decanoyl-ACP + acyl carrier protein + Carbon dioxide in the cytosol. 6-methyl-octanoyl-ACPmalonyl-[acyl-carrier-protein] C-acyltransferase (decarboxylating) (EC 2.3.1.41), encoded by ERR2221286.contigs.RAST.CDS.3045 and ERR2221286.contigs.RAST.CDS.671.
- 8-methyl-3-oxo-decanoyl-ACP + proton + Nicotinamide adenine dinucleotide phosphate - reduced <=> 8-methyl-3-hydroxy-decanoyl-ACP + Nicotinamide adenine dinucleotide phosphate in the cytosol. 8-methyl-3-oxo-decanoyl-ACPNADP+ oxidoreductase (EC 1.1.1.100), encoded by ERR2221286.contigs.RAST.CDS.390.
- 8-methyl-3-hydroxy-decanoyl-ACP => 8-methyl-trans-dec-2-enoyl-ACP + Water in the cytosol. 8-methyl-3-hydroxy-decanoyl-ACP hydro-lyase (EC 4.2.1.59), no gene assigned.
- 8-methyl-trans-dec-2-enoyl-ACP + proton + Nicotinamide adenine dinucleotide - reduced => 8-methyl-decanoyl-ACP + Nicotinamide adenine dinucleotide in the cytosol. 8-methyl-trans-dec-2-enoyl-ACPNAD+ oxidoreductase (A-specific) (EC 1.3.1.9), encoded by ERR2221286.contigs.RAST.CDS.1939.
- 8-methyl-decanoyl-ACP + proton + Malonyl-[acyl-carrier protein] => 10-methyl-3-oxo-dodecanoyl-ACP + acyl carrier protein + Carbon dioxide in the cytosol. 8-methyl-decanoyl-ACPmalonyl-[acyl-carrier-protein] C-acyltransferase (decarboxylating) (EC 2.3.1.41), encoded by ERR2221286.contigs.RAST.CDS.3045 and ERR2221286.contigs.RAST.CDS.671.
- 10-methyl-3-oxo-dodecanoyl-ACP + proton + Nicotinamide adenine dinucleotide phosphate - reduced <=> 10-methyl-3-hydroxy-dodecanoyl-ACP + Nicotinamide adenine dinucleotide phosphate in the cytosol. 10-methyl-3-oxo-dodecanoyl-ACPNADP+ oxidoreductase (EC 1.1.1.100), encoded by ERR2221286.contigs.RAST.CDS.390.
- 10-methyl-3-hydroxy-dodecanoyl-ACP => 10-methyl-trans-dodec-2-enoyl-ACP + Water in the cytosol. 10-methyl-3-hydroxy-dodecanoyl-ACP hydro-lyase (EC 4.2.1.59), no gene assigned.
- 10-methyl-trans-dodec-2-enoyl-ACP + proton + Nicotinamide adenine dinucleotide - reduced => 10-methyl-dodecanoyl-ACP + Nicotinamide adenine dinucleotide in the cytosol. 10-methyl-trans-dodec-2-enoyl-ACPNAD+ oxidoreductase (A-specific) (EC 1.3.1.9), encoded by ERR2221286.contigs.RAST.CDS.1939.
- 4-methyl-pentanoyl-ACP + proton + Malonyl-[acyl-carrier protein] => 6-methyl-3-oxo-heptanoyl-ACP + acyl carrier protein + Carbon dioxide in the cytosol. 4-methyl-pentanoyl-ACPmalonyl-[acyl-carrier-protein] C-acyltransferase (decarboxylating) (EC 2.3.1.41), encoded by ERR2221286.contigs.RAST.CDS.671 and ERR2221286.contigs.RAST.CDS.3045.
- 6-methyl-3-oxo-heptanoyl-ACP + proton + Nicotinamide adenine dinucleotide phosphate - reduced <=> 6-methyl-3-hydroxy-heptanoyl-ACP + Nicotinamide adenine dinucleotide phosphate in the cytosol. 6-methyl-3-oxo-heptanoyl-ACPNADP+ oxidoreductase (EC 1.1.1.100), encoded by ERR2221286.contigs.RAST.CDS.390.
- Butyryl-ACP (n-C4:0ACP) + proton + Malonyl-[acyl-carrier protein] => 3-Oxohexanoyl-[acyl-carrier protein] + acyl carrier protein + Carbon dioxide in the cytosol. 3-oxoacyl-[acyl-carrier-protein] synthase (n-C6:0) (EC 2.3.1.41), encoded by ERR2221286.contigs.RAST.CDS.671 and ERR2221286.contigs.RAST.CDS.3045.
- 3-Oxohexanoyl-[acyl-carrier protein] + proton + Nicotinamide adenine dinucleotide phosphate - reduced <=> (R)-3-Hydroxyhexanoyl-[acyl-carrier protein] + Nicotinamide adenine dinucleotide phosphate in the cytosol. 3-oxoacyl-[acyl-carrier-protein] reductase (n-C6:0) (EC 1.1.1.100), encoded by ERR2221286.contigs.RAST.CDS.390.
- 6-methyl-heptanoyl-ACP + proton + Malonyl-[acyl-carrier protein] => 8-methyl-3-oxo-nonanoyl-ACP + acyl carrier protein + Carbon dioxide in the cytosol. 6-methyl-heptanoyl-ACPmalonyl-[acyl-carrier-protein] C-acyltransferase (decarboxylating) (EC 2.3.1.41), encoded by ERR2221286.contigs.RAST.CDS.3045 and ERR2221286.contigs.RAST.CDS.671.
- 8-methyl-3-oxo-nonanoyl-ACP + proton + Nicotinamide adenine dinucleotide phosphate - reduced <=> 8-methyl-3-hydroxy-nonanoyl-ACP + Nicotinamide adenine dinucleotide phosphate in the cytosol. 8-methyl-3-oxo-nonanoyl-ACPNADP+ oxidoreductase (EC 1.1.1.100), encoded by ERR2221286.contigs.RAST.CDS.390.
- proton + Hexanoyl-ACP (n-C6:0ACP) + Malonyl-[acyl-carrier protein] => 3-Oxooctanoyl-[acyl-carrier protein] + acyl carrier protein + Carbon dioxide in the cytosol. 3-oxoacyl-[acyl-carrier-protein] synthase (n-C8:0) (EC 2.3.1.41), encoded by ERR2221286.contigs.RAST.CDS.671 and ERR2221286.contigs.RAST.CDS.3045.
- 3-Oxooctanoyl-[acyl-carrier protein] + proton + Nicotinamide adenine dinucleotide phosphate - reduced <=> (R)-3-Hydroxyoctanoyl-[acyl-carrier protein] + Nicotinamide adenine dinucleotide phosphate in the cytosol. 3-oxoacyl-[acyl-carrier-protein] reductase (n-C8:0) (EC 1.1.1.100), encoded by ERR2221286.contigs.RAST.CDS.390.
- 8-methyl-nonanoyl-ACP + proton + Malonyl-[acyl-carrier protein] => 10-methyl-3-oxo-undecanoyl-ACP + acyl carrier protein + Carbon dioxide in the cytosol. 8-methyl-nonanoyl-ACPmalonyl-[acyl-carrier-protein] C-acyltransferase (decarboxylating) (EC 2.3.1.41), encoded by ERR2221286.contigs.RAST.CDS.671 and ERR2221286.contigs.RAST.CDS.3045.
- 10-methyl-3-oxo-undecanoyl-ACP + proton + Nicotinamide adenine dinucleotide phosphate - reduced <=> 10-methyl-3-hydroxy-undecanoyl-ACP + Nicotinamide adenine dinucleotide phosphate in the cytosol. 10-methyl-3-oxo-undecanoyl-ACPNADP+ oxidoreductase (EC 1.1.1.100), encoded by ERR2221286.contigs.RAST.CDS.390.
- Acetyl-ACP + proton + Malonyl-[acyl-carrier protein] => acyl carrier protein + Acetoacetyl-ACP + Carbon dioxide in the cytosol. beta-ketoacyl-ACP synthase (EC 2.3.1.41), encoded by ERR2221286.contigs.RAST.CDS.671 and ERR2221286.contigs.RAST.CDS.3045.
- Acetoacetyl-ACP + proton + Nicotinamide adenine dinucleotide phosphate - reduced <=> (3R)-3-Hydroxyacyl-[acyl-carrier protein] + Nicotinamide adenine dinucleotide phosphate in the cytosol. 3-oxoacyl-[acyl-carrier-protein] reductase (n-C4:0) (EC 1.1.1.100), encoded by ERR2221286.contigs.RAST.CDS.390.
- 10-methyl-trans-undec-2-enoyl-ACP + proton + Nicotinamide adenine dinucleotide - reduced => 10-methyl-undecanoyl-ACP + Nicotinamide adenine dinucleotide in the cytosol. 10-methyl-trans-undec-2-enoyl-ACPNAD+ oxidoreductase (A-specific) (EC 1.3.1.9), encoded by ERR2221286.contigs.RAST.CDS.1939.
- proton + Nicotinamide adenine dinucleotide - reduced + trans-Dodec-2-enoyl-[acyl-carrier protein] => Dodecanoyl-ACP (n-C12:0ACP) + Nicotinamide adenine dinucleotide in the cytosol. enoyl-[acyl-carrier-protein] reductase (NADH) (n-C12:0) (EC 1.3.1.9), encoded by ERR2221286.contigs.RAST.CDS.1939.
- 12-methyl-trans-tridec-2-enoyl-ACP + proton + Nicotinamide adenine dinucleotide - reduced => 12-methyl-tridecanoyl-ACP + Nicotinamide adenine dinucleotide in the cytosol. 12-methyl-trans-tridec-2-enoyl-ACPNAD+ oxidoreductase (A-specific) (EC 1.3.1.9), encoded by ERR2221286.contigs.RAST.CDS.1939.
- proton + Nicotinamide adenine dinucleotide - reduced + trans-Tetradec-2-enoyl-[acyl-carrier protein] => Myristoyl-ACP (n-C14:0ACP) + Nicotinamide adenine dinucleotide in the cytosol. enoyl-[acyl-carrier-protein] reductase (NADH) (n-C14:0) (EC 1.3.1.9), encoded by ERR2221286.contigs.RAST.CDS.1939.
- 14-methyl-trans-pentadec-2-enoyl-ACP + proton + Nicotinamide adenine dinucleotide - reduced => 14-methyl-pentadecanoyl-ACP + Nicotinamide adenine dinucleotide in the cytosol. 14-methyl-trans-pentadec-2-enoyl-ACPNAD+ oxidoreductase (A-specific) (EC 1.3.1.9), encoded by ERR2221286.contigs.RAST.CDS.1939.
- proton + Nicotinamide adenine dinucleotide - reduced + trans-Hexadec-2-enoyl-[acyl-carrier protein] => Nicotinamide adenine dinucleotide + Palmitoyl-ACP (n-C16:0ACP) in the cytosol. enoyl-[acyl-carrier-protein] reductase (NADH) (n-C16:0) (EC 1.3.1.9), encoded by ERR2221286.contigs.RAST.CDS.1939.
- proton + Nicotinamide adenine dinucleotide - reduced + trans-octadec-2-enoyl-[acyl-carrier protein] => Nicotinamide adenine dinucleotide + Octadecanoyl-ACP (n-C18:0ACP) in the cytosol. enoyl-[acyl-carrier-protein] reductase (NADH) (n-C18:0) (EC 1.3.1.9), encoded by ERR2221286.contigs.RAST.CDS.1939.
- But-2-enoyl-[acyl-carrier protein] + proton + Nicotinamide adenine dinucleotide - reduced => Butyryl-ACP (n-C4:0ACP) + Nicotinamide adenine dinucleotide in the cytosol. enoyl-[acyl-carrier-protein] reductase (NADH) (n-C4:0) (EC 1.3.1.9), encoded by ERR2221286.contigs.RAST.CDS.1939.
- 4-methyl-trans-pent-2-enoyl-ACP + proton + Nicotinamide adenine dinucleotide - reduced => 4-methyl-pentanoyl-ACP + Nicotinamide adenine dinucleotide in the cytosol. 4-methyl-trans-pent-2-enoyl-ACPNAD+ oxidoreductase (A-specific) (EC 1.3.1.9), encoded by ERR2221286.contigs.RAST.CDS.1939.
- proton + Nicotinamide adenine dinucleotide - reduced + trans-Hex-2-enoyl-[acyl-carrier protein] => Hexanoyl-ACP (n-C6:0ACP) + Nicotinamide adenine dinucleotide in the cytosol. enoyl-[acyl-carrier-protein] reductase (NADH) (n-C6:0) (EC 1.3.1.9), encoded by ERR2221286.contigs.RAST.CDS.1939.
- 6-methyl-trans-hept-2-enoyl-ACP + proton + Nicotinamide adenine dinucleotide - reduced => 6-methyl-heptanoyl-ACP + Nicotinamide adenine dinucleotide in the cytosol. 6-methyl-trans-hept-2-enoyl-ACPNAD+ oxidoreductase (A-specific) (EC 1.3.1.9), encoded by ERR2221286.contigs.RAST.CDS.1939.
- proton + Nicotinamide adenine dinucleotide - reduced + trans-Oct-2-enoyl-[acyl-carrier protein] => Nicotinamide adenine dinucleotide + Octanoyl-ACP (n-C8:0ACP) in the cytosol. enoyl-[acyl-carrier-protein] reductase (NADH) (n-C8:0) (EC 1.3.1.9), encoded by ERR2221286.contigs.RAST.CDS.1939.
- 8-methyl-trans-non-2-enoyl-ACP + proton + Nicotinamide adenine dinucleotide - reduced => 8-methyl-nonanoyl-ACP + Nicotinamide adenine dinucleotide in the cytosol. 8-methyl-trans-non-2-enoyl-ACPNAD+ oxidoreductase (A-specific) (EC 1.3.1.9), encoded by ERR2221286.contigs.RAST.CDS.1939.
- ATP + Coenzyme A + tetradecanoate (n-C14:0) => AMP + Diphosphate + Tetradecanoyl-CoA (n-C14:0CoA) in the cytosol. Fatty-Acid- Coenzyme A Ligase (Tetradecanoate) (EC 6.2.1.3), encoded by ERR2221286.contigs.RAST.CDS.702 or ERR2221286.contigs.RAST.CDS.1331 or ERR2221286.contigs.RAST.CDS.606 or ERR2221286.contigs.RAST.CDS.3241 or ERR2221286.contigs.RAST.CDS.1960.
- ATP + Coenzyme A + Hexadecanoate (n-C16:0) => AMP + Palmitoyl-CoA (n-C16:0CoA) + Diphosphate in the cytosol. C160 Fatty Acid Activation (EC 6.2.1.3), encoded by ERR2221286.contigs.RAST.CDS.1960 or ERR2221286.contigs.RAST.CDS.702 or ERR2221286.contigs.RAST.CDS.1331 or ERR2221286.contigs.RAST.CDS.606 or ERR2221286.contigs.RAST.CDS.3241.
- ATP + Coenzyme A + Hexadecenoate (n-C16:1) <=> AMP + Hexadecenoyl-CoA (n-C16:1CoA) + Diphosphate in the cytosol. Fatty-Acid- Coenzyme A Ligase (Hexadecenoate), encoded by ERR2221286.contigs.RAST.CDS.606 or ERR2221286.contigs.RAST.CDS.3241 or ERR2221286.contigs.RAST.CDS.702 or ERR2221286.contigs.RAST.CDS.1331 or ERR2221286.contigs.RAST.CDS.1960.
- ATP + Coenzyme A + octadecanoate (n-C18:0) => AMP + Diphosphate + Stearoyl-CoA (n-C18:0CoA) in the cytosol. C180 Fatty Acid Activation (EC 6.2.1.3), encoded by ERR2221286.contigs.RAST.CDS.3241 or ERR2221286.contigs.RAST.CDS.606 or ERR2221286.contigs.RAST.CDS.1331 or ERR2221286.contigs.RAST.CDS.702 or ERR2221286.contigs.RAST.CDS.1960.
- ATP + Coenzyme A + octadecenoate (n-C18:1) => AMP + Octadecenoyl-CoA (n-C18:1CoA) + Diphosphate in the cytosol. C181 Fatty Acid Activation (EC 6.2.1.3), encoded by ERR2221286.contigs.RAST.CDS.1960 or ERR2221286.contigs.RAST.CDS.1331 or ERR2221286.contigs.RAST.CDS.702 or ERR2221286.contigs.RAST.CDS.606 or ERR2221286.contigs.RAST.CDS.3241.
- ATP + Coenzyme A + Fatty acid (Anteiso-C15:0) <=> fa4coa,Anteiso-C15:0 CoA Anteisopentadecanoyl-CoA + AMP + Diphosphate in the cytosol. fatty-acid--CoA ligase (ANTEISO15) (EC 6.2.1.3), encoded by ERR2221286.contigs.RAST.CDS.702 or ERR2221286.contigs.RAST.CDS.1331 or ERR2221286.contigs.RAST.CDS.3241 or ERR2221286.contigs.RAST.CDS.606 or ERR2221286.contigs.RAST.CDS.1960.
- ATP + Coenzyme A + Fatty acid (Anteiso-C17:0) <=> fa12coa,Anteiso-C17:0 CoA Anteisoheptadecanoyl-CoA + AMP + Diphosphate in the cytosol. fatty-acid--CoA ligase (ANTEISO17) (EC 6.2.1.3), encoded by ERR2221286.contigs.RAST.CDS.1331 or ERR2221286.contigs.RAST.CDS.702 or ERR2221286.contigs.RAST.CDS.606 or ERR2221286.contigs.RAST.CDS.3241 or ERR2221286.contigs.RAST.CDS.1960.
- ATP + Coenzyme A + Fatty acid (Iso-C14:0) <=> AMP + fa1coa,Iso-C14:0 CoA Isotetradecanoyl-CoA + Diphosphate in the cytosol. fatty-acid--CoA ligase (ISO14) (EC 6.2.1.3), encoded by ERR2221286.contigs.RAST.CDS.1960 or ERR2221286.contigs.RAST.CDS.606 or ERR2221286.contigs.RAST.CDS.3241 or ERR2221286.contigs.RAST.CDS.1331 or ERR2221286.contigs.RAST.CDS.702.
- ATP + Coenzyme A + Fatty acid (Iso-C15:0) <=> AMP + fa3coa,Iso-C15:0 CoA Isopentadecanoyl-CoA + Diphosphate in the cytosol. fatty-acid--CoA ligase (ISO15) (EC 6.2.1.3), encoded by ERR2221286.contigs.RAST.CDS.606 or ERR2221286.contigs.RAST.CDS.3241 or ERR2221286.contigs.RAST.CDS.702 or ERR2221286.contigs.RAST.CDS.1331 or ERR2221286.contigs.RAST.CDS.1960.
- ATP + Coenzyme A + Fatty acid (iso-C16:0) <=> AMP + fa6coa,Iso-C16:0 CoA Isohexadecanoyl-CoA + Diphosphate in the cytosol. fatty-acid--CoA ligase (ISO16) (EC 6.2.1.3), encoded by ERR2221286.contigs.RAST.CDS.1960 or ERR2221286.contigs.RAST.CDS.702 or ERR2221286.contigs.RAST.CDS.1331 or ERR2221286.contigs.RAST.CDS.606 or ERR2221286.contigs.RAST.CDS.3241.
- ATP + Coenzyme A + Fatty acid (Iso-C17:0) <=> AMP + fa11coa, Iso-C17:0 CoA Isoheptadecanoyl-CoA + Diphosphate in the cytosol. fatty-acid--CoA ligase (ISO17) (EC 6.2.1.3), encoded by ERR2221286.contigs.RAST.CDS.606 or ERR2221286.contigs.RAST.CDS.3241 or ERR2221286.contigs.RAST.CDS.1331 or ERR2221286.contigs.RAST.CDS.702 or ERR2221286.contigs.RAST.CDS.1960.